Protein processing in endoplasmic reticulum - Haliotis asinina (tropical abalone)
KEGG pathway hasi04141
Organism: Haliotis asinina (tropical abalone) (Eukaryotes > Animals > other Protostomes > Mollusks)
Genes are placed on KEGG's reference pathway by orthology. The organism may not use every step.
Only part of this genome's gene assignments is listed here.
Class: Genetic Information Processing > Folding, sorting and degradation

Interactions and regulation (reference wiring, genes placed by orthology):
* Key: -> activation, -| inhibition, => induced expression, =| repressed expression, --- binding, -+- dissociation, ..> indirect effect, -/- lost interaction, ... state change.
* 137295635 [SEC13]/137284806 [SEC31] --- 137295383 [SEC23]; 137284525 [SAR1]
* 137291442 [PREB] -> 137284525 [SAR1]
* 137294858 [ERO1L] -> 137284406 [PDIA1] group (137284406 [PDIA1], 137255818 [PDIA4], 137257258 [ERP29], 137277897 [TXNDC5])
* 137296785 [BCAP31] --- the complex of 137258432 [SSR1]/137277712 [SSR2]/137295799 [SSR4] + 137296129 [SEC61A]/137298952 [SEC61B]
* 137287335 [SVIP] -| 137294120 [UBXN1_4] group (137294120 [UBXN1_4], 137296769 [UBXN6], 137285122 [UBXN8], 137261090 [NSFL1C])
* 137287335 [SVIP] --- 137290539 [VCP]
* 137294120 [UBXN1_4] group --- 137290539 [VCP]
* 137265435 [EIF2AK3] -> 137290612 [EIF2S1] (phosphorylation)
* 137255750 [WFS1] -| 137273196 [ATF6B]
* 137284604 [ERN1] -> 137273688 [TRAF2]
* 137273688 [TRAF2] -> 137288149 [MAP3K5]
* 137288149 [MAP3K5] -> 137273220 [MAP2K7]
* 137273220 [MAP2K7] -> 137285053 [JNK]
* 137255657 [BCL2]/137278445 [BCL2] -| 137261375 [BAX]/137287158 [BAK]
* 137261375 [BAX]/137287158 [BAK] -> 137256319 [CAPN1]

Genes:
* 137265712: mannosyl-oligosaccharide glucosidase [K01228; EC 3.2.1.106]
* 137286491: mannosyl-oligosaccharide alpha-1,2-mannosidase [K01230; EC 3.2.1.113]
* 137256319: calpain-1 [K01367; EC 3.4.22.52]
* 137261375: apoptosis regulator BAX-like [K02159]
* 137255657: bcl-2-like protein 2 [K02161]
* 137278445: anti-apoptotic protein NR13-like [K02161]
* 137260595: S-phase kinase-associated protein 1 [K03094]
* 137273688: TNF receptor-associated factor 2 [K03173; EC 2.3.2.27]
* 137290612: translation initiation factor 2 subunit 1 [K03237]
* 137260999: heat shock protein 70 B2-like [K03283]
* 137272712: heat shock 70 kDa protein 1-like [K03283]
* 137273868: heat shock protein 68-like [K03283]
* 137273917: heat shock protein 68-like [K03283]
* 137299195: heat shock 70 kDa protein cognate 4 [K03283]
* 137297626: cullin 1 [K03347]
* 137274398: E3 ubiquitin-protein ligase RBX1 [K03868; EC 2.3.2.32]
* 137293399: heat shock protein HSP 90-beta-like [K04079]
* 137293400: heat shock protein HSP 90-beta-like [K04079]
* 137288149: mitogen-activated protein kinase kinase kinase 5 [K04426; EC 2.7.11.25]
* 137273220: mitogen-activated protein kinase kinase 7 [K04431; EC 2.7.12.2]
* 137285053: mitogen-activated protein kinase 8/9/10 (c-Jun N-terminal kinase) [K04440; EC 2.7.11.24]
* 137277711: ubiquilin [K04523]
* 137267930: ubiquitin-conjugating enzyme E2 J2 [K04554; EC 2.3.2.23]
* 137298851: ubiquitin-conjugating enzyme E2 G2 [K04555; EC 2.3.2.23]
* 137286457: parkin [K04556; EC 2.3.2.31]
* 137295799: translocon-associated protein subunit delta [K04571]
* 137295390: mannosyl-oligosaccharide alpha-1,3-glucosidase [K05546; EC 3.2.1.207]
* 137285089: uncharacterized protein isoform X1 [K06689; EC 2.3.2.23]
* 137278017: dolichyl-diphosphooligosaccharide--protein glycosyltransferase subunit STT3A [K07151; EC 2.4.99.18]
* 137297898: dolichyl-diphosphooligosaccharide--protein glycosyltransferase subunit STT3B-like [K07151; EC 2.4.99.18]
* 137287229: S2P endopeptidase [K07765; EC 3.4.24.85]
* 137284525: GTP-binding protein SAR1 [K07953; EC 3.6.5.-]
* 137274023: calnexin [K08054]
* 137278682: protein disulfide-isomerase A3 [K08056; EC 5.3.4.1]
* 137291221: calreticulin [K08057]
* 137258040: membrane-bound transcription factor site-1 protease [K08653; EC 3.4.21.112]
* 137284604: serine/threonine-protein kinase/endoribonuclease IRE1 [K08852; EC 2.7.11.1, 3.1.26.-]
* 137265435: eukaryotic translation initiation factor 2-alpha kinase 3 [K08860; EC 2.7.11.1]
* 137273196: cyclic AMP-dependent transcription factor ATF-6 beta [K09049]
* 137298952: protein transport protein SEC61 subunit beta [K09481]
* 137291229: hypoxia up-regulated 1 [K09486]
* 137273168: endoplasmic reticulum chaperone BiP-like [K09490; EC 5.6.1.10]
* 137273607: endoplasmic reticulum chaperone BiP-like [K09490; EC 5.6.1.10]
* 137273608: heat shock 70 kDa protein C-like [K09490; EC 5.6.1.10]
* 137260035: DnaJ homolog subfamily A member 1 [K09502]
* 137257663: DnaJ homolog subfamily A member 2 [K09503]
* 137298520: DnaJ homolog subfamily B member 11 [K09517]
* 137283731: DnaJ homolog subfamily B member 12 [K09518]
* 137255787: DnaJ homolog subfamily C member 1 [K09521]
* 137281458: DnaJ homolog subfamily C member 3 [K09523]
* 137261577: DnaJ homolog subfamily C member 5 [K09525]
* 137299128: DnaJ homolog subfamily C member 10 [K09530; EC 1.8.4.-]
* 137286246: translocation protein SEC63 [K09540]
* 137272815: crystallin, alpha B [K09542]
* 137279023: BCL2-associated athanogene 1 [K09555]
* 137290668: BCL2-associated athanogene 2 [K09556]
* 137284318: STIP1 homology and U-box containing protein 1 [K09561; EC 2.3.2.27]
* 137284406: protein disulfide-isomerase A1 [K09580; EC 5.3.4.1]
* 137255818: protein disulfide-isomerase A4 [K09582; EC 5.3.4.1]
* 137257258: endoplasmic reticulum protein 29 [K09586]
* 137259316: lectin, mannose-binding 1 [K10080]
* 137265463: lectin, mannose-binding 2 [K10082]
* 137296326: ER degradation enhancer, mannosidase alpha-like 1 [K10084]
* 137261739: ER degradation enhancer, mannosidase alpha-like 2 [K10085]
* 137273778: ER degradation enhancer, mannosidase alpha-like 3 [K10086]
* 137298012: protein OS-9 [K10088]
* 137294440: F-box protein 2 [K10099]
* 137293799: F-box protein 6 [K10100]
* 137255963: ubiquitin-conjugating enzyme E2 G1 [K10575; EC 2.3.2.23]
* 137287167: ubiquitin-conjugating enzyme E2 J1 [K10578; EC 2.3.2.23]
* 137267899: ubiquitin conjugation factor E4 B [K10597; EC 2.3.2.27]
* 137294148: E3 ubiquitin-protein ligase synoviolin [K10601; EC 2.3.2.27]
* 137258119: E3 ubiquitin-protein ligase AMFR [K10636; EC 2.3.2.36]
* 137257604: E3 ubiquitin-protein ligase MARCH6 [K10661; EC 2.3.2.27]
* 137255847: E3 ubiquitin-protein ligase RNF5/185 [K10666; EC 2.3.2.27]
* 137290296: UV excision repair protein RAD23 homolog B-like [K10839]
* 137294858: ERO1-like protein alpha [K10950; EC 1.8.4.-]
* 137296129: protein transport protein SEC61 subunit alpha [K10956]
* 137258367: Derlin-1 [K11519]
* 137281539: UDP-glucose:glycoprotein glucosyltransferase 1-like [K11718; EC 2.4.1.-]
* 137294495: ataxin-3 [K11863; EC 3.4.22.-]
* 137268390: translocation protein SEC62 [K12275]
* 137295946: dolichyl-diphosphooligosaccharide---protein glycosyltransferase subunit 1 (ribophorin I) [K12666]
* 137278181: dolichyl-diphosphooligosaccharide---protein glycosyltransferase subunit 2 (ribophorin II) [K12667]
* 137268962: dolichyl-diphosphooligosaccharide---protein glycosyltransferase subunit DDOST/WBP1 [K12670]
* 137258432: translocon-associated protein subunit alpha [K13249]
* 137277712: translocon-associated protein subunit beta [K13250]
* 137290539: transitional endoplasmic reticulum ATPase [K13525]
* 137295702: ubiquitin thioesterase OTU1 [K13719; EC 3.1.2.-]
* 137277897: thioredoxin domain-containing protein 5 [K13984; EC 5.3.4.1]
* 137294551: Derlin-2/3 [K13989]
* 137293914: ribosome-binding protein 1 [K14000]
* 137265476: nucleotide exchange factor SIL1 [K14001]
* 137291442: prolactin regulatory element-binding protein [K14003]
* 137295635: protein transport protein SEC13 [K14004]
* 137284806: protein transport protein SEC31 [K14005]
* 137295383: protein transport protein SEC23 [K14006]
* 137293812: endoplasmic reticulum lectin 1 [K14008]
* 137296785: B-cell receptor-associated protein 31-like isoform X1 [K14009]
* 137277539: translocating chain-associated membrane protein 1 [K14010]
* 137296769: UBX domain-containing protein 6 [K14011]
* 137261090: UBX domain-containing protein 1 [K14012]
* 137287335: small VCP/p97-interacting protein [K14014]
* 137255453: ubiquitin fusion degradation protein 1 [K14016]
* 137291657: phospholipase A-2-activating protein [K14018]
* 137255750: wolfamin [K14020]
* 137287158: Bcl-2 homologous antagonist/killer [K14021]
* 137290242: selenoprotein S [K14025]
* 137293493: SEL1 protein [K14026]
* 137273977: dolichyl-diphosphooligosaccharide---protein glycosyltransferase subunit MAGT1/TUSC3 [K19478]
* 137273170: endoplasmic reticulum Man9GlcNAc2 1,2-alpha-mannosidase [K23741; EC 3.2.1.209]
* 137294120: UBX domain-containing protein 1-like [K24348]
* 137285122: UBX domain-containing protein 8 [K24351]
* 137273518: oligosaccharyltransferase complex subunit OSTC [K26501]
* 137276859: dolichyl-diphosphooligosaccharide--protein glycosyltransferase subunit KCP2 [K28202]
